Propanoate degradation in Legionella massiliensis

Class: Organic acid metabolism. Proteins placed by automatic annotation (unreviewed entries).

Member: methylisocitrate lyase (EC 4.1.3.30). Genes: prpB (BN59_03602, A0A078L5B8)
  (2S,3R)-3-hydroxybutane-1,2,3-tricarboxylate = pyruvate + succinate [RHEA:16809]
Member: 2-methylcitrate dehydratase (EC 4.2.1.79). Genes: prpD (BN59_03604, A0A078L267)
  (2S,3S)-2-methylcitrate = 2-methyl-cis-aconitate + H2O [RHEA:17725]
